Glyoxylate cycle in Bradyrhizobium amphicarpaeae

Class: Carbohydrate metabolism. Proteins placed by automatic annotation (unreviewed entries).

Sub-pathway: (S)-malate from isocitrate
Step 2 of 2: malate synthase (EC 2.3.3.9). Genes: glcB (CIT40_27725, A0A2U8Q0M5)
  glyoxylate + acetyl-CoA + H2O = (S)-malate + CoA + H(+) [RHEA:18181]
